Streptomycin biosynthesis - Streptomyces fildesensis DSM 41987
KEGG pathway sfil00521
Organism: Streptomyces fildesensis DSM 41987 (Prokaryotes > Bacteria > Actinomycetota > Kitasatosporales)
Derived from the reference map by orthology, which does not show that the pathway is active here.
Only part of this genome's gene assignments is listed here.
Class: Metabolism > Biosynthesis of other secondary metabolites

[Reactions]
- D-Glucose 1-phosphate <=> D-Glucose 6-phosphate (R08639, EC 5.4.2.2). Catalysed by phosphoglucomutase: pgm (ACQFX6_04915).
